Pathway: Cobalamin transport and metabolism - Lutimonas zeaxanthinifaciens
KEGG pathway luy04980
Organism: Lutimonas zeaxanthinifaciens (Prokaryotes > Bacteria > Bacteroidota > Lutimonas)
The steps and any description are KEGG's general ones. This genome's genes are matched to them by orthology.
Class: Organismal Systems > Digestive system

[Interactions and regulation (reference wiring, genes placed by orthology)]
- QZH61_06125 [MMAB] activates Cob(II)alamin by binding.
- Cobamide coenzyme activates scpA/QZH61_13270 [MUT].
- Cobamide coenzyme binds meaB.
- meaB binds scpA/QZH61_13270 [MUT].

[Genes]
- QZH61_06125: cob(I)yrinic acid a,c-diamide adenosyltransferase [K00798; EC 2.5.1.17]
- meaB (QZH61_13280): methylmalonyl Co-A mutase-associated GTPase MeaB [K07588; EC 3.6.5.-]
- QZH61_13270: methylmalonyl-CoA mutase family protein [K01847; EC 5.4.99.2]
- scpA (QZH61_13275): methylmalonyl-CoA mutase [K01847; EC 5.4.99.2]
- metH (QZH61_14380): methionine synthase [K00548; EC 2.1.1.13]
- QZH61_14385: homocysteine S-methyltransferase family protein [K00548; EC 2.1.1.13]
